Organism: Glaciibacter psychrotolerans. Proteins placed by automatic annotation (unreviewed entries).

Sub-pathway: AMP from IMP
Step 1 of 2: adenylosuccinate synthase (EC 6.3.4.4). Genes: purA (HNR05_003060, A0A7Z0EI38)
  IMP + L-aspartate + GTP = N(6)-(1,2-dicarboxyethyl)-AMP + GDP + phosphate + 2 H(+) [RHEA:15753]

Pathway: AMP biosynthesis via de novo pathway (purine metabolism) in Glaciibacter psychrotolerans.
